A KEGG organism pathway
Organism: Pseudodesulfovibrio aespoeensis (Prokaryotes > Bacteria > Thermodesulfobacteriota > Pseudodesulfovibrio)
Derived from the reference map by orthology, which does not show that the pathway is active here.

[Reaction sequence 1]
(1) L-Aspartate => Iminoaspartate. L-Aspartate + Oxygen <=> Iminoaspartate + Hydrogen peroxide (R00481, EC 1.4.3.16). Catalysed by L-aspartate oxidase: Daes_1719.
(2) Iminoaspartate => Quinolinate. Quinolinate + 2 H2O + Orthophosphate <=> Iminoaspartate + Glycerone phosphate (R04292, EC 2.5.1.72). Catalysed by quinolinate synthase: Daes_1718.
(3) Quinolinate => Nicotinate D-ribonucleotide. Nicotinate D-ribonucleotide + Diphosphate + CO2 <=> Quinolinate + 5-Phospho-alpha-D-ribose 1-diphosphate (R03348, EC 2.4.2.19). Catalysed by nicotinate-nucleotide pyrophosphorylase (carboxylating): Daes_1717.
(4) Nicotinate D-ribonucleotide <=> Deamino-NAD+. ATP + Nicotinate D-ribonucleotide <=> Diphosphate + Deamino-NAD+ (R03005, EC 2.7.7.18). Catalysed by nicotinate-nucleotide adenylyltransferase: Daes_2472.
(5) Deamino-NAD+ => NAD+. ATP + Deamino-NAD+ + L-Glutamine + H2O <=> AMP + Diphosphate + NAD+ + L-Glutamate (R00257, EC 6.3.5.1). Catalysed by NAD+ synthase (glutamine-hydrolysing): Daes_3278.

[Further reactions]
* Nicotinate D-ribonucleotide => Nicotinate D-ribonucleoside. Nicotinate D-ribonucleotide + H2O <=> Nicotinate D-ribonucleoside + Orthophosphate (R03346, EC 3.1.3.5). Catalysed by 5'/3'-nucleotidase: Daes_1747; 5'-nucleotidase / UDP-sugar diphosphatase: Daes_2586.
* Nicotinate D-ribonucleoside <=> Nicotinate. Nicotinate D-ribonucleoside + Orthophosphate <=> Nicotinate + alpha-D-Ribose 1-phosphate + H+ (R02295, EC 2.4.2.1). Catalysed by purine-nucleoside phosphorylase: Daes_2085.
* Deamino-NAD+ => Nicotinate D-ribonucleotide. Deamino-NAD+ + H2O <=> AMP + Nicotinate D-ribonucleotide (R03004, EC 3.6.1.9). Catalysed by nucleoside triphosphate diphosphatase: Daes_2109.
* NAD+ => Nicotinamide D-ribonucleotide. NAD+ + H2O <=> AMP + Nicotinamide D-ribonucleotide (R00103, EC 3.6.1.9). Catalysed by nucleoside triphosphate diphosphatase: Daes_2109.
* Nicotinamide D-ribonucleotide <=> NAD+. ATP + Nicotinamide D-ribonucleotide <=> Diphosphate + NAD+ (R00137, EC 2.7.7.18). Catalysed by nicotinate-nucleotide adenylyltransferase: Daes_2472.
* NAD+ => NADP+. ATP + NAD+ <=> ADP + NADP+ (R00104, EC 2.7.1.23). Catalysed by NAD+ kinase: Daes_1041, Daes_2128.
* NAD+ => Nicotinamide. NAD+ + Histone N6-acetyl-L-lysine + H2O <=> Nicotinamide + Histone-L-lysine + O-Acetyl-ADP-ribose + H+ (R10633, EC 2.3.1.286). Catalysed by NAD-dependent protein deacetylase/lipoamidase: Daes_0149, Daes_2677.
* NAD+ => Nicotinamide. NAD+ + Protein N6-acetyl-L-lysine + H2O <=> Nicotinamide + Protein lysine + O-Acetyl-ADP-ribose + H+ (R10634, EC 2.3.1.286). Catalysed by NAD-dependent protein deacetylase/lipoamidase: Daes_0149, Daes_2677.
* Nicotinamide D-ribonucleotide => Nicotinate D-ribonucleotide. Nicotinamide D-ribonucleotide + H2O <=> Nicotinate D-ribonucleotide + Ammonia (R02322, EC 3.5.1.42). Catalysed by nicotinamide-nucleotide amidase: Daes_0720.
* Nicotinamide D-ribonucleotide => Nicotinamide-beta-riboside. Nicotinamide D-ribonucleotide + H2O <=> Nicotinamide-beta-riboside + Orthophosphate (R02323, EC 3.1.3.5). Catalysed by 5'/3'-nucleotidase: Daes_1747; 5'-nucleotidase / UDP-sugar diphosphatase: Daes_2586.
* Nicotinamide-beta-riboside <=> Nicotinamide. Nicotinamide-beta-riboside + Orthophosphate <=> Nicotinamide + alpha-D-Ribose 1-phosphate (R02294, EC 2.4.2.1). Catalysed by purine-nucleoside phosphorylase: Daes_2085.

This pathway is Nicotinate and nicotinamide metabolism - Pseudodesulfovibrio aespoeensis.
KEGG pathway das00760
Class: Metabolism > Metabolism of cofactors and vitamins

[Modules complete in this genome]
* NAD biosynthesis, aspartate => quinolinate => NAD (M00115)
